Organism: Rattus norvegicus

Ligands in cell-cell communication lists:
- Clec1b: listed by ConnectomeDB2025; inferred from the human pair; PMID 17616532, 25458834
- Lgals8 (Galectin-8): listed by ConnectomeDB2025; inferred from the human pair; PMID 19268462

Receptor: Pdpn
Protein name: Podoplanin